Protein homeostasis > ubiquitin-proteasome system > membrane-associated protein degradation > chloroplast-associated protein degradation (CHLORAD)
Secale cereale, MapMan bin assignment (PLAZA 5.0)

Identifier: 19.2.4.3
Parent bin: Protein homeostasis > ubiquitin-proteasome system > membrane-associated protein degradation
Child terms with annotated genes: Protein homeostasis > ubiquitin-proteasome system > membrane-associated protein degradation > chloroplast-associated protein degradation (CHLORAD) > E3 ubiquitin protein ligase (SP1) (4); Protein homeostasis > ubiquitin-proteasome system > membrane-associated protein degradation > chloroplast-associated protein degradation (CHLORAD) > protein retrotranslocase (SP2) (2)

Protein homeostasis > ubiquitin-proteasome system > membrane-associated protein degradation > chloroplast-associated protein degradation (CHLORAD) > E3 ubiquitin protein ligase (SP1) (4):
- GWHGASIY006907
- GWHGASIY006940
- GWHGASIY006950
- GWHGASIY024310

Protein homeostasis > ubiquitin-proteasome system > membrane-associated protein degradation > chloroplast-associated protein degradation (CHLORAD) > protein retrotranslocase (SP2) (2):
GWHGASIY004267, GWHGASIY004272
